Protein modification > phosphorylation > STE protein kinase superfamily > protein kinase (MAP3K-WNK)
Medicago truncatula, MapMan bin assignment (PLAZA 5.0)

Identifier: 18.4.2.4
Parent bin: Protein modification > phosphorylation > STE protein kinase superfamily

Genes assigned to this bin (20):
- Medtr0283s0050
- Medtr1g081330
- Medtr1g103850
- Medtr3g056010
- Medtr3g056025
- Medtr3g076650
- Medtr3g080960
- Medtr3g095680
- Medtr3g099940
- Medtr4g028830
- Medtr5g075220
- Medtr5g094390
- Medtr5g097530
- Medtr6g016260
- Medtr7g029020
- Medtr7g072640
- Medtr7g072860
- Medtr7g114680
- Medtr8g027265
- Medtr8g093090
